Polypeptide chain elongation in Microbotryum lychnidis-dioicae p1A1 Lamole

Class: Protein biosynthesis. Proteins placed by automatic annotation (unreviewed entries).

Member. Genes: MVLG_01113 (U5H151)
  ATP + H2O = ADP + phosphate + H(+) [RHEA:13065]
Other members. Genes: MEF1 (U5GYA9)
